Organism: Anthoceros agrestis
Source: MapMan bin assignment (PLAZA 5.0)

Genes assigned to this bin (2):
- AagrBONN_evm.TU.Sc2ySwM_117.3957
- AagrBONN_evm.TU.Sc2ySwM_228.863

MapMan bin: Redox homeostasis > ascorbate-based redox regulation > ascorbate metabolism > L-galactose biosynthesis pathway > L-galactose dehydrogenase (GalDH)
Identifier: 10.5.6.1.7
Parent bin: Redox homeostasis > ascorbate-based redox regulation > ascorbate metabolism > L-galactose biosynthesis pathway
